Aminosugar metabolism in Lactobacillus saerimneri 30a
Subsystem of AGORA2 Lactobacillus saerimneri 30a, a genome-scale metabolic model of Lactobacillus saerimneri 30a, version 2.01. It holds 9 reactions and 9 genes.
Reactions are grouped by the subsystem they have in other AGORA2 strains.

- N-acetyl-D-glucosamine 6-phosphate(2-) + H2O => Acetate + D-Glucosamine 6-phosphate in the cytoplasm. N-Acetylglucosamine-6-Phosphate Deacetylase (EC 3.5.1.25), encoded by D271_RS01380. Rhea 22939; KEGG R02059; MetaNetX MNXR95528.
- D-Glucosamine 6-phosphate + H2O => D-Fructose 6-phosphate + Ammonium in the cytoplasm. Glucosamine-6-Phosphate Deaminase (EC 3.5.99.6), encoded by D271_RS07665. Rhea 12175; KEGG R00765; MetaNetX MNXR99905.
- D-Fructose 6-phosphate + L-glutamine => D-Glucosamine 6-phosphate + L-glutamate in the cytoplasm. Glutamine-Fructose-6-Phosphate Transaminase (EC 2.6.1.16), encoded by D271_RS00090. MetaNetX MNXR100107.
- N,N-diacetylchitobiose + H2O <=> 2 N-acetyl-D-glucosamine in the cytoplasm. Hexosaminidase (EC 3.2.1.52), encoded by D271_RS01655. MetaNetX MNXR5635.
- N-Acetyl-D-glucosamine 1-phosphate + H+ + UTP => Diphosphate + UDP-N-acetyl-alpha-D-glucosamine(2-) in the cytoplasm. UDP-N-Acetylglucosamine Diphosphorylase (EC 2.7.7.23), encoded by D271_RS07675 and D271_RS07675. MetaNetX MNXR105033.
- UDP-N-acetyl-alpha-D-glucosamine(2-) <=> UDP-N-acetyl-D-mannosamine in the cytoplasm. UDP-N-acetylglucosamine 2-epimerase (EC 5.1.3.14), no gene assigned. MetaNetX MNXR55976.
- UDP-N-acetyl-D-mannosamine + Undecaprenyl diphospho N-acetyl-glucosamine <=> N-Acetyl-beta-D-mannosaminyl-1,4-N-acetyl-D- glucosaminyldiphosphoundecaprenol + H+ + UDP in the cytoplasm. beta-1,4-N-acetylmannosaminyltransferase (EC 2.4.1.187), no gene assigned. MetaNetX MNXR71097.
- UDP-N-acetyl-alpha-D-glucosamine(2-) <=> UDP-N-acetyl-D-galactosamine(2-) in the cytoplasm. UDP-N-Acetylglucosamine 4-Epimerase (EC 5.1.3.7), encoded by D271_RS05950 or D271_RS04745. MetaNetX MNXR55978.
- Phosphoenolpyruvate + UDP-N-acetyl-alpha-D-glucosamine(2-) <=> phosphate + UDP-N-acetyl-3-O-(1-carboxyvinyl)-D-glucosamine in the cytoplasm. UDP-N-acetylglucosamine 1-carboxyvinyltransferase (EC 2.5.1.7), encoded by D271_RS07575 or D271_RS04370. MetaNetX MNXR55980.